MapMan bin: Cytoskeleton organisation > endoplasmic reticulum-cytoskeleton-plasma membrane interface
Species: Brassica napus
Database: MapMan bin assignment (PLAZA 5.0)
Identifier: 20.7
Parent bin: Cytoskeleton organisation
Child terms with annotated genes: Cytoskeleton organisation > endoplasmic reticulum-cytoskeleton-plasma membrane interface > contact site protein (VAP27) (25); Cytoskeleton organisation > endoplasmic reticulum-cytoskeleton-plasma membrane interface > actin-binding protein (NET3) (3)

Cytoskeleton organisation > endoplasmic reticulum-cytoskeleton-plasma membrane interface > contact site protein (VAP27) (25):
C09p29470 A02p30920 C04p71410 C05p06910 A03p32230 C08p49830 A06p45230 C03p39270 C02p48530 A03p25040 C08p12310 C07p30870 C03p29880 A09p65760 A08p34940 A09p22900 A04p01550 A06p05720 A04p33650 A07p25180 C06p25030 C04p32060 A09p52820 A07p23820 C08p35560

Cytoskeleton organisation > endoplasmic reticulum-cytoskeleton-plasma membrane interface > actin-binding protein (NET3) (3):
A09p68300, C08p52860, C05p01950
